Organism: Staphylococcus intermedius NCTC 11048. Proteins placed by automatic annotation (unreviewed entries).

Sub-pathway: 5-phospho-alpha-D-ribose 1-diphosphate from D-ribose 5-phosphate (route I)
Step 1 of 1: ribose-phosphate diphosphokinase (EC 2.7.6.1). Genes: prs (NCTC11048_02923, A0A380GBU9)
  D-ribose 5-phosphate + ATP = 5-phospho-alpha-D-ribose 1-diphosphate + AMP + H(+) [RHEA:15609]

Not placed at a step:
Member: phosphopentomutase (EC 5.4.2.7). Genes: deoB (NCTC11048_00716, A0A380G634)
  alpha-D-ribose 1-phosphate = D-ribose 5-phosphate [RHEA:18793]
  2-deoxy-alpha-D-ribose 1-phosphate = 2-deoxy-D-ribose 5-phosphate [RHEA:27658]

Pathway: 5-phospho-alpha-D-ribose 1-diphosphate biosynthesis (metabolic intermediate biosynthesis) in Staphylococcus intermedius NCTC 11048.
